Organism: Flammeovirga agarivorans. Proteins placed by automatic annotation (unreviewed entries).

Member: UDP-glucose--hexose-1-phosphate uridylyltransferase (EC 2.7.7.12). Genes: HGP29_22590 (A0A7X8XY98)
  alpha-D-galactose 1-phosphate + UDP-alpha-D-glucose = alpha-D-glucose 1-phosphate + UDP-alpha-D-galactose [RHEA:13989]
Member: UDP-glucose 4-epimerase (EC 5.1.3.2). Genes: galE (HGP29_06610, A0A7X8SIK4), galE (HGP29_22585, A0A7X8XY96)
  UDP-alpha-D-glucose = UDP-alpha-D-galactose [RHEA:22168]

Pathway: galactose metabolism (carbohydrate metabolism) in Flammeovirga agarivorans.
